Pathway: Polyketide sugar unit biosynthesis - Mycolicibacterium goodii
KEGG pathway mgo00523
Organism: Mycolicibacterium goodii (Prokaryotes > Bacteria > Actinomycetota > Mycolicibacterium)
The steps and any description are KEGG's general ones. This genome's genes are matched to them by orthology.
Class: Metabolism > Metabolism of terpenoids and polyketides

dTDP-L-Rha biosynthesis, Glc-1P => dTDP-L-Rha (module M00793, partly present):
(1) D-Glucose 1-phosphate => dTDP-glucose. dTTP + D-Glucose 1-phosphate <=> Diphosphate + dTDP-glucose (R02328, EC 2.7.7.24). Catalysed by glucose-1-phosphate thymidylyltransferase: AFA91_08870, AFA91_10875.
(2) dTDP-glucose => dTDP-4-oxo-6-deoxy-D-glucose. dTDP-glucose <=> dTDP-4-oxo-6-deoxy-D-glucose + H2O (R06513, EC 4.2.1.46). Catalysed by dTDP-glucose 4,6-dehydratase: AFA91_30090, AFA91_31340.
(3) dTDP-4-oxo-6-deoxy-D-glucose <=> dTDP-4-dehydro-beta-L-rhamnose (R06514, EC 5.1.3.13). Catalysed by dTDP-4-dehydrorhamnose 3,5-epimerase: AFA91_10910, AFA91_31345.
(4) dTDP-4-dehydro-beta-L-rhamnose => dTDP-L-rhamnose. Reaction R02777. No gene is listed for this step.

Further reactions:
dTDP-6-deoxy-beta-L-talose <=> dTDP-L-rhamnose (R10279, EC 5.1.3.25). Catalysed by dTDP-L-rhamnose 4-epimerase: AFA91_00255, AFA91_08900.

Compounds on the reference map, across all species:
D-Glucose 1-phosphate; dTDP-4-dehydro-beta-L-rhamnose; dTDP-glucose; dTDP-6-deoxy-beta-L-talose; dTDP-L-rhamnose; dTDP-4-amino-4,6-dideoxy-D-glucose; dTDP-D-glucuronate; dTDP-3,4-dioxo-2,6-dideoxy-D-glucose; dTDP-D-fucose; dTDP-4-dimethylamino-4,6-dideoxy-5-C-methyl-D-allose; dTDP-4-oxo-5-C-methyl-L-rhamnose; dTDP-4-amino-4,6-dideoxy-5-C-methyl-D-allose; dTDP-4-oxo-6-deoxy-D-glucose; dTDP-3-oxo-6-deoxy-D-glucose; dTDP-3-oxo-4,6-dideoxy-D-glucose; dTDP-3-amino-3,4,6-trideoxy-D-glucose; dTDP-D-desosamine; dTDP-6-deoxy-D-allose; dTDP-3-methyl-4-oxo-2,6-dideoxy-L-allose; dTDP-L-mycarose; Maltol; dTDP-L-megosamine; dTDP-L-olivose; dTDP-L-oleandrose; dTDP-4-oxo-2,6-dideoxy-D-glucose; dTDP-3-amino-3,6-dideoxy-D-glucose; dTDP-4-oxo-6-deoxy-D-allose; dTDP-4-oxo-2,6-dideoxy-L-mannose; dTDP-4-oxo-2,6-dideoxy-D-allose; dTDP-D-mycaminose; dTDP-3-amino-2,3,6-trideoxy-4-keto-D-glucose; dTDP-5-dimethyl-L-lyxose; dTDP-3-oxo-2,6-dideoxy-D-glucose; dTDP-2,6-dideoxy-D-kanosamine; dTDP-D-angolosamine; dTDP-4-oxo-2,3,6-trideoxy-D-glucose; dTDP-4-amino-2,3,4,6-tetradeoxy-D-glucose; dTDP-D-forosamine; dTDP-3-methyl-4-oxo-2,6-dideoxy-D-glucose; dTDP-3-amino-3,6-dideoxy-alpha-D-galactopyranose; dTDP-3-dimethylamino-3,6-dideoxy-alpha-D-galactopyranose; dTDP-3-dehydro-6-deoxy-alpha-D-galactopyranose; dTDP-3-acetamido-3,6-dideoxy-alpha-D-galactopyranose; dTDP-alpha-D-fucofuranose; dTDP-3-O-methyl-4-oxo-2,6-dideoxy-L-mannose; dTDP-3-N,N-dimethylamino-2,3,6-trideoxy-4-keto-D-glucose; dTDP-3-N,N-dimethylamino-4-oxo-2,3,6-trideoxy-L-allose; dTDP-4-hydroxyamino-4,6-dideoxy-alpha-D-glucose; dTDP-4-deoxy-4-thio-alpha-D-digitoxose; dTDP-3-O-methyl-beta-L-rhamnose; dTDP-4-oxo-alpha-D-xylose; dTDP-4-oxo-2-deoxy-alpha-D-pentos-2-ene; dTDP-4-oxo-2-deoxy-beta-L-xylose; dTDP-4-amino-2,4-dideoxy-beta-L-xylose; dTDP-4-methylamino-2,4-dideoxy-beta-L-xylose; dTDP-4-ethylamino-3-O-methyl-2,4-dideoxy-L-threo-pentopyranose; dTDP-3-methyl-4-oxo-alpha-D-ribopyranose; dTDP-madurosamine

Related pathways:
Novobiocin biosynthesis; Amino sugar and nucleotide sugar metabolism; Streptomycin biosynthesis; Biosynthesis of enediyne antibiotics
